Cellular respiration > tricarboxylic acid cycle > mitochondrial NAD-dependent malate dehydrogenase
Lonicera japonica, MapMan bin assignment (PLAZA 5.0)

Identifier: 2.3.8
Parent bin: Cellular respiration > tricarboxylic acid cycle

Genes assigned to this bin (2):
- Lj1A833T51
- Lj8A151T52
